Organism: Sorghum bicolor
Source: MapMan bin assignment (PLAZA 5.0)

Genes assigned to this bin (1):
- LOC8055573 (isochorismate synthase 2, chloroplastic)

MapMan bin: Phytohormone action > salicylic acid > biosynthesis > isochorismate synthase
Identifier: 11.8.1.1
Parent bin: Phytohormone action > salicylic acid > biosynthesis
